KBase model GCF_001708485.1: Reactions with no subsystem (part 1 of 2)
Organism: Pseudomonas lurida
211 reactions and 242 genes.

1. FACOAL160(ISO), EC 6.2.1.3
   ATP + CoA + fa6 => PPi + AMP + fa6coa  (cytosol)
   Genes: A7318_RS10595 and A7318_RS18435 and A7318_RS08200 and A7318_RS21060 and A7318_RS18675 and A7318_RS10605 and A7318_RS14595 and A7318_RS21065 and A7318_RS10600

2. isohexadecanoyl-1-acylglycerol-3-phosphate O-acyltransferase, EC 2.3.1.51
   fa6coa + 1-isohexadecanoyl-sn-glycerol 3-phosphate => CoA + H+ + 1,2-diisohexadecanoyl-sn-glycerol 3-phosphate  (cytosol)
   Genes: A7318_RS20155 and A7318_RS06110 and A7318_RS27455 and A7318_RS27260

3. isohexadecanoyl-phosphatidate cytidylyltransferase, EC 2.7.7.41
   CTP + 1,2-diisohexadecanoyl-sn-glycerol 3-phosphate <=> PPi + H+ + CDP-1,2-diisohexadecanoylglycerol  (cytosol)
   Genes: A7318_RS05600 and A7318_RS27265

4. isohexadecanoyl-CDPdiacylglycerol-serine O-phosphatidyltransferase, EC 2.7.8.8
   L-Serine + CDP-1,2-diisohexadecanoylglycerol => CMP + 2 H+ + Diisohexadecanoylphosphatidylserine  (cytosol)
   Genes: A7318_RS22860 and A7318_RS14015

5. isohexadecanoyl-phosphatidylserine decarboxylase, EC 4.1.1.65
   2 H+ + Diisohexadecanoylphosphatidylserine <=> CO2 + Diisohexadecanoylphosphatidylethanolamine  (cytosol)
   Genes: A7318_RS02515

6. isohexadecanoyl-CDPdiacylglycerol:sn-glycerol-3-phosphate 3-phosphatidyltransferase, EC 2.7.8.5
   Glycerol-3-phosphate + CDP-1,2-diisohexadecanoylglycerol <=> CMP + Diisohexadecanoylphosphatidylglycerophosphate  (cytosol)
   Genes: A7318_RS27240 and A7318_RS09835

7. isohexadecanoyl-Diacylglycerol kinase, EC 2.7.1.107
   ATP + 1,2-Diisohexadecanoyl-sn-glycerol <=> ADP + 1,2-diisohexadecanoyl-sn-glycerol 3-phosphate  (cytosol)
   Genes: A7318_RS05215

8. isohexadecanoyl-glycerol-3-phosphate O-acyltransferase, EC 2.3.1.15
   Glycerol-3-phosphate + fa6coa => CoA + 1-isohexadecanoyl-sn-glycerol 3-phosphate  (cytosol)
   Genes: A7318_RS05495 or (A7318_RS24710 and A7318_RS20405)

9. 14-methyl-pentadecanoyl-ACP:[acyl-carrier-protein] transferase, EC 2.3.1.0
   CoA + 2 H+ + 14-methyl-pentadecanoyl-ACP <=> fa6coa + ACP  (cytosol)
   Genes: A7318_RS20400 and A7318_RS25415

10. [Acyl-carrier-protein] acetyltransferase
   CoA + Myristoyl-ACP <=> Myristoyl-CoA + ACP  (cytosol)
   Genes: A7318_RS20400 and A7318_RS25415

11. myristoyl-glycerol-3-phosphate O-acyltransferase, EC 2.3.1.15
   Glycerol-3-phosphate + Myristoyl-CoA => CoA + 1-tetradecanoyl-sn-glycerol 3-phosphate  (cytosol)
   Genes: A7318_RS05495 or (A7318_RS24710 and A7318_RS20405)

12. myristoyl-1-acylglycerol-3-phosphate O-acyltransferase, EC 2.3.1.51
   H+ + Myristoyl-CoA + 1-tetradecanoyl-sn-glycerol 3-phosphate => CoA + 1,2-ditetradecanoyl-sn-glycerol 3-phosphate  (cytosol)
   Genes: A7318_RS20155 and A7318_RS27455 and A7318_RS06110 and A7318_RS27260

13. stearyl-ACP:[acyl-carrier-protein] transferase, EC 2.3.1.3
   CoA + H+ + Octodecanoyl-ACP <=> strcoa + ACP  (cytosol)
   Genes: A7318_RS20400 and A7318_RS25415

14. stearoyl-1-acylglycerol-3-phosphate O-acyltransferase, EC 2.3.1.51
   H+ + strcoa + 1-octadecanoyl-sn-glycerol 3-phosphate => CoA + 1,2-dioctadecanoyl-sn-glycerol 3-phosphate  (cytosol)
   Genes: A7318_RS20155 and A7318_RS06110 and A7318_RS27455 and A7318_RS27260

15. 13-methyl-tetra-decanoyl-ACP:[acyl-carrier-protein] transferase, EC 2.3.1.0
   CoA + 2 H+ + 13-methyl-tetra-decanoyl-ACP <=> fa3coa + ACP  (cytosol)
   Genes: A7318_RS20400 and A7318_RS25415

16. isopentadecanoyl-glycerol-3-phosphate O-acyltransferase, EC 2.3.1.15
   Glycerol-3-phosphate + fa3coa => CoA + 1-isopentadecanoyl-sn-glycerol 3-phosphate  (cytosol)
   Genes: A7318_RS05495 or (A7318_RS24710 and A7318_RS20405)

17. isopentadecanoyl-1-acylglycerol-3-phosphate O-acyltransferase, EC 2.3.1.51
   fa3coa + 1-isopentadecanoyl-sn-glycerol 3-phosphate => CoA + H+ + 1,2-diisopentadecanoyl-sn-glycerol 3-phosphate  (cytosol)
   Genes: A7318_RS20155 and A7318_RS27455 and A7318_RS06110 and A7318_RS27260

18. isopentadecanoyl-Diacylglycerol kinase, EC 2.7.1.107
   ATP + 1,2-Diisopentadecanoyl-sn-glycerol <=> ADP + 1,2-diisopentadecanoyl-sn-glycerol 3-phosphate  (cytosol)
   Genes: A7318_RS05215

19. isopentadecanoyl-phosphatidate cytidylyltransferase, EC 2.7.7.41
   CTP + 1,2-diisopentadecanoyl-sn-glycerol 3-phosphate <=> PPi + H+ + CDP-1,2-diisopentadecanoylglycerol  (cytosol)
   Genes: A7318_RS05600 and A7318_RS27265

20. isopentadecanoyl-CDPdiacylglycerol:sn-glycerol-3-phosphate 3-phosphatidyltransferase, EC 2.7.8.5
   Glycerol-3-phosphate + CDP-1,2-diisopentadecanoylglycerol <=> CMP + Diisopentadecanoylphosphatidylglycerophosphate  (cytosol)
   Genes: A7318_RS27240 and A7318_RS09835

21. isopentadecanoyl-CDPdiacylglycerol-serine O-phosphatidyltransferase, EC 2.7.8.8
   L-Serine + CDP-1,2-diisopentadecanoylglycerol => CMP + 2 H+ + Diisopentadecanoylphosphatidylserine  (cytosol)
   Genes: A7318_RS22860 and A7318_RS14015

22. isopentadecanoyl-phosphatidylserine decarboxylase, EC 4.1.1.65
   2 H+ + Diisopentadecanoylphosphatidylserine <=> CO2 + Diisopentadecanoylphosphatidylethanolamine  (cytosol)
   Genes: A7318_RS02515

23. 2-methylbutanoyl-CoA:[acyl-carrier-protein] transferase, EC 2.3.1.0
   2-Methylbutyryl-CoA + ACP <=> CoA + H+ + 2-methylbutyryl-ACP  (cytosol)
   Genes: A7318_RS20400 and A7318_RS25415

24. 4-methyl-3-oxo-hexanoyl-ACP:malonyl-[acyl-carrier-protein] C-acyltransferase (decarboxylating), EC 2.3.1.0
   Malonyl-acyl-carrierprotein- + 2-methylbutyryl-ACP => CO2 + ACP + 4-methyl-3-oxo-hexanoyl-ACP  (cytosol)
   Genes: A7318_RS20385 and A7318_RS19455 and A7318_RS18985

25. 2-methylpropionyl-CoA:[acyl-carrier-protein] transferase, EC 2.3.1.0
   Isobutyryl-CoA + ACP <=> CoA + H+ + isobutyryl-ACP  (cytosol)
   Genes: A7318_RS20400 and A7318_RS25415

26. 2-methylpropionyl-ACP:malonyl-[acyl-carrier-protein] C-acyltransferase (decarboxylating), EC 2.3.1.0
   Malonyl-acyl-carrierprotein- + isobutyryl-ACP => CO2 + ACP + 4-methyl-3-oxo-pentanoyl-ACP  (cytosol)
   Genes: A7318_RS20385 and A7318_RS18985 and A7318_RS19455

27. 14-methyl-hexa-decanoyl-ACP:[acyl-carrier-protein] transferase, EC 2.3.1.0
   CoA + 2 H+ + 14-methyl-hexa-decanoyl-ACP <=> fa12coa + ACP  (cytosol)
   Genes: A7318_RS20400 and A7318_RS25415

28. anteisoheptadecanoyl-1-acylglycerol-3-phosphate O-acyltransferase, EC 2.3.1.51
   fa12coa + 1-anteisoheptadecanoyl-sn-glycerol 3-phosphate => CoA + H+ + 1,2-dianteisoheptadecanoyl-sn-glycerol 3-phosphate  (cytosol)
   Genes: A7318_RS20155 and A7318_RS06110 and A7318_RS27455 and A7318_RS27260

29. anteisoheptadecanoyl-Diacylglycerol kinase, EC 2.7.1.107
   ATP + 1,2-Dianteisoheptadecanoyl-sn-glycerol <=> ADP + 1,2-dianteisoheptadecanoyl-sn-glycerol 3-phosphate  (cytosol)
   Genes: A7318_RS05215

30. anteisoheptadecanoyl-phosphatidate cytidylyltransferase, EC 2.7.7.41
   CTP + 1,2-dianteisoheptadecanoyl-sn-glycerol 3-phosphate <=> PPi + H+ + CDP-1,2-dianteisoheptadecanoylglycerol  (cytosol)
   Genes: A7318_RS05600 and A7318_RS27265

31. anteisoheptadecanoyl-CDPdiacylglycerol-serine O-phosphatidyltransferase, EC 2.7.8.8
   L-Serine + CDP-1,2-dianteisoheptadecanoylglycerol => CMP + 2 H+ + Dianteisoheptadecanoylphosphatidylserine  (cytosol)
   Genes: A7318_RS22860 and A7318_RS14015

32. anteisoheptadecanoyl-phosphatidylserine decarboxylase, EC 4.1.1.65
   2 H+ + Dianteisoheptadecanoylphosphatidylserine <=> CO2 + Dianteisoheptadecanoylphosphatidylethanolamine  (cytosol)
   Genes: A7318_RS02515

33. GramNegativeBiomass auto biomass
   35.5403 H2O + 40.1102 ATP + 0.00309647 NAD + 0.00309647 NADP + 0.00309647 CoA + 0.00309647 FAD + 0.00309647 Pyridoxal phosphate + 0.00309647 S-Adenosyl-L-methionine + 0.219088 L-Glutamate + 0.00309647 Heme + 0.00309647 Mn2+ + 0.50987 Glycine + 0.00309647 Zn2+ + 0.427934 L-Alanine + 0.135407 GTP + 0.285438 L-Lysine + 0.200831 L-Aspartate + 0.00309647 GSH + 0.00309647 Sulfate + 0.246697 L-Arginine + 0.0841036 CTP + 0.219088 L-Glutamine + 0.179456 L-Serine + 0.00309647 TPP + 0.00309647 Cu2+ + 0.127801 L-Methionine + 0.0908319 UTP + 0.00309647 Ca2+ + 0.0472019 L-Tryptophan + 0.154519 L-Phenylalanine + 0.120677 L-Tyrosine + 0.0761465 L-Cysteine + 0.00309647 Tetrahydrofolate + 0.00309647 Cl- + 0.375389 L-Leucine + 0.0125909 dATP + 0.00309647 Putrescine + 0.0792636 L-Histidine + 0.184355 L-Proline + 0.200831 L-Asparagine + 0.00309647 Co2+ + 0.352233 L-Valine + 0.211073 L-Threonine + 0.00309647 Calomide + 0.00309647 10-Formyltetrahydrofolate + 0.00309647 K+ + 0.00309647 Riboflavin + 0.0194469 dGTP + 0.00309647 Mg + 0.00309647 Spermidine + 0.241799 L-Isoleucine + 0.00309647 5-Methyltetrahydrofolate + 0.0194469 dCTP + 0.0125909 TTP + 0.00309647 Siroheme + 0.0250106 Bactoprenyl diphosphate + 0.00309647 Fe2+ + 0.00309647 fe3 + 0.00309647 ACP + 0.00309647 2-Demethylmenaquinone 8 + 0.0250106 core oligosaccharide lipid A + 0.00309647 Menaquinone 8 + 0.010648 phosphatidylethanolamine dioctadecanoyl + 0.010648 Phosphatidylglycerol dioctadecanoyl + 0.00309647 Ubiquinone-8 + 0.0250106 Peptidoglycan polymer (n subunits) + 0.010648 Diisoheptadecanoylphosphatidylethanolamine + 0.010648 Dianteisoheptadecanoylphosphatidylethanolamine + 0.010648 Diisoheptadecanoylphosphatidylglycerol + 0.010648 Dianteisoheptadecanoylphosphatidylglycerol + 0.010648 Stearoylcardiolipin (B. subtilis) + 0.010648 Isoheptadecanoylcardiolipin (B. subtilis) + 0.010648 Anteisoheptadecanoylcardiolipin (B. subtilis) + Protein biosynthesis + DNA replication + RNA transcription => 40 ADP + 39.9969 Phosphate + 0.484594 PPi + 40 H+ + 0.00309647 Dimethylbenzimidazole + 0.00309647 Cobinamide + Biomass + 0.00309647 apo-ACP + 0.0250106 Peptidoglycan polymer (n-1 subunits)  (cytosol)

34. Peptidoglycan subunit synthesis
   Undecaprenyl-diphospho-N-acetylmuramoyl--N-acetylglucosamine-L-ala-D-glu-meso-2-6-diaminopimeloyl-D-ala-D-ala + Peptidoglycan polymer (n-1 subunits) <=> Bactoprenyl diphosphate + Peptidoglycan polymer (n subunits)  (cytosol)
   Genes: A7318_RS01515 and A7318_RS22890 and A7318_RS27285

35. anteisoheptadecanoyl-CDPdiacylglycerol:sn-glycerol-3-phosphate 3-phosphatidyltransferase, EC 2.7.8.5
   Glycerol-3-phosphate + CDP-1,2-dianteisoheptadecanoylglycerol <=> CMP + Dianteisoheptadecanoylphosphatidylglycerophosphate  (cytosol)
   Genes: A7318_RS27240 and A7318_RS09835

36. anteisoheptadecanoyl-Phosphatidylglycerophosphate phosphohydrolase, EC 3.1.3.27
   H2O + Dianteisoheptadecanoylphosphatidylglycerophosphate => Phosphate + H+ + Dianteisoheptadecanoylphosphatidylglycerol  (cytosol)

37. anteisoheptadecanoyl-cardiolipin synthase
   2 Dianteisoheptadecanoylphosphatidylglycerol <=> Glycerol + Anteisoheptadecanoylcardiolipin (B. subtilis)  (cytosol)
   Genes: A7318_RS27195 and A7318_RS06155 and A7318_RS23855 and A7318_RS26590

38. stearoyl-cardiolipin synthase
   2 Phosphatidylglycerol dioctadecanoyl <=> Glycerol + Stearoylcardiolipin (B. subtilis)  (cytosol)
   Genes: A7318_RS27195 and A7318_RS06155 and A7318_RS23855 and A7318_RS26590

39. isoheptadecanoyl-cardiolipin synthase
   2 Diisoheptadecanoylphosphatidylglycerol <=> Glycerol + Isoheptadecanoylcardiolipin (B. subtilis)  (cytosol)
   Genes: A7318_RS27195 and A7318_RS06155 and A7318_RS23855 and A7318_RS26590

40. myristoyl-cardiolipin synthase
   2 Phosphatidylglycerol ditetradecanoyl <=> Glycerol + Myristoylcardiolipin (B. subtilis)  (cytosol)
   Genes: A7318_RS27195 and A7318_RS06155 and A7318_RS23855 and A7318_RS26590

41. isohexadecanoyl-cardiolipin synthase
   2 Diisohexadecanoylphosphatidylglycerol <=> Glycerol + Isohexadecanoylcardiolipin (B. subtilis)  (cytosol)
   Genes: A7318_RS27195 and A7318_RS06155 and A7318_RS23855 and A7318_RS26590

42. isopentadecanoyl-cardiolipin synthase
   2 Diisopentadecanoylphosphatidylglycerol <=> Glycerol + Isopentadecanoylcardiolipin (B. subtilis)  (cytosol)
   Genes: A7318_RS27195 and A7318_RS06155 and A7318_RS23855 and A7318_RS26590

43. palmitoyl-cardiolipin synthase
   2 Phosphatidylglycerol dihexadecanoyl <=> Glycerol + Palmitoylcardiolipin (B. subtilis)  (cytosol)
   Genes: A7318_RS27195 and A7318_RS06155 and A7318_RS23855 and A7318_RS26590

44. isotetradecanoyl-cardiolipin synthase
   2 Diisotetradecanoylphosphatidylglycerol <=> Glycerol + Isotetradecanoylcardiolipin (B. subtilis)  (cytosol)
   Genes: A7318_RS27195 and A7318_RS06155 and A7318_RS23855 and A7318_RS26590

45. anteisopentadecanoyl-cardiolipin synthase
   2 Dianteisopentadecanoylphosphatidylglycerol <=> Glycerol + Anteisopentadecanoylcardiolipin (B. subtilis)  (cytosol)
   Genes: A7318_RS27195 and A7318_RS06155 and A7318_RS23855 and A7318_RS26590

46. anteisoheptadecanoyl-glycerol-3-phosphate O-acyltransferase, EC 2.3.1.15
   Glycerol-3-phosphate + fa12coa => CoA + 1-anteisoheptadecanoyl-sn-glycerol 3-phosphate  (cytosol)
   Genes: A7318_RS05495 or (A7318_RS24710 and A7318_RS20405)

47. 12-methyl-tetra-decanoyl-ACP:[acyl-carrier-protein] transferase, EC 2.3.1.0
   CoA + 2 H+ + 12-methyl-tetra-decanoyl-ACP <=> fa4coa + ACP  (cytosol)
   Genes: A7318_RS20400 and A7318_RS25415

48. anteisopentadecanoyl-glycerol-3-phosphate O-acyltransferase, EC 2.3.1.15
   Glycerol-3-phosphate + fa4coa => CoA + 1-anteisopentadecanoyl-sn-glycerol 3-phosphate  (cytosol)
   Genes: A7318_RS05495 or (A7318_RS24710 and A7318_RS20405)

49. anteisopentadecanoyl-1-acylglycerol-3-phosphate O-acyltransferase, EC 2.3.1.51
   fa4coa + 1-anteisopentadecanoyl-sn-glycerol 3-phosphate => CoA + H+ + 1,2-dianteisopentadecanoyl-sn-glycerol 3-phosphate  (cytosol)
   Genes: A7318_RS20155 and A7318_RS27455 and A7318_RS06110 and A7318_RS27260

50. anteisopentadecanoyl-phosphatidate cytidylyltransferase, EC 2.7.7.41
   CTP + 1,2-dianteisopentadecanoyl-sn-glycerol 3-phosphate <=> PPi + H+ + CDP-1,2-dianteisopentadecanoylglycerol  (cytosol)
   Genes: A7318_RS05600 and A7318_RS27265

51. anteisopentadecanoyl-CDPdiacylglycerol-serine O-phosphatidyltransferase, EC 2.7.8.8
   L-Serine + CDP-1,2-dianteisopentadecanoylglycerol => CMP + 2 H+ + Dianteisopentadecanoylphosphatidylserine  (cytosol)
   Genes: A7318_RS22860 and A7318_RS14015

52. anteisopentadecanoyl-phosphatidylserine decarboxylase, EC 4.1.1.65
   2 H+ + Dianteisopentadecanoylphosphatidylserine <=> CO2 + Dianteisopentadecanoylphosphatidylethanolamine  (cytosol)
   Genes: A7318_RS02515

53. anteisopentadecanoyl-CDPdiacylglycerol:sn-glycerol-3-phosphate 3-phosphatidyltransferase, EC 2.7.8.5
   Glycerol-3-phosphate + CDP-1,2-dianteisopentadecanoylglycerol <=> CMP + Dianteisopentadecanoylphosphatidylglycerophosphate  (cytosol)
   Genes: A7318_RS27240 and A7318_RS09835

54. anteisopentadecanoyl-Diacylglycerol kinase, EC 2.7.1.107
   ATP + 1,2-Dianteisopentadecanoyl-sn-glycerol <=> ADP + 1,2-dianteisopentadecanoyl-sn-glycerol 3-phosphate  (cytosol)
   Genes: A7318_RS05215

55. 12-methyl-tridecanoyl-ACP:[acyl-carrier-protein] transferase, EC 2.3.1.0
   CoA + 2 H+ + 12-methyl-tridecanoyl-ACP <=> fa1coa + ACP  (cytosol)
   Genes: A7318_RS20400 and A7318_RS25415

56. isotetradecanoyl-1-acylglycerol-3-phosphate O-acyltransferase, EC 2.3.1.51
   fa1coa + 1-isotetradecanoyl-sn-glycerol 3-phosphate => CoA + H+ + 1,2-diisotetradecanoyl-sn-glycerol 3-phosphate  (cytosol)
   Genes: A7318_RS20155 and A7318_RS27455 and A7318_RS06110 and A7318_RS27260

57. isotetradecanoyl-phosphatidate cytidylyltransferase, EC 2.7.7.41
   CTP + 1,2-diisotetradecanoyl-sn-glycerol 3-phosphate <=> PPi + H+ + CDP-1,2-diisotetradecanoylglycerol  (cytosol)
   Genes: A7318_RS05600 and A7318_RS27265

58. isotetradecanoyl-CDPdiacylglycerol-serine O-phosphatidyltransferase, EC 2.7.8.8
   L-Serine + CDP-1,2-diisotetradecanoylglycerol => CMP + 2 H+ + Diisotetradecanoylphosphatidylserine  (cytosol)
   Genes: A7318_RS22860 and A7318_RS14015

59. isotetradecanoyl-phosphatidylserine decarboxylase, EC 4.1.1.65
   2 H+ + Diisotetradecanoylphosphatidylserine <=> CO2 + Diisotetradecanoylphosphatidylethanolamine  (cytosol)
   Genes: A7318_RS02515

60. isotetradecanoyl-CDPdiacylglycerol:sn-glycerol-3-phosphate 3-phosphatidyltransferase, EC 2.7.8.5
   Glycerol-3-phosphate + CDP-1,2-diisotetradecanoylglycerol <=> CMP + Diisotetradecanoylphosphatidylglycerophosphate  (cytosol)
   Genes: A7318_RS27240 and A7318_RS09835

61. isotetradecanoyl-Diacylglycerol kinase, EC 2.7.1.107
   ATP + 1,2-Diisotetradecanoyl-sn-glycerol <=> ADP + 1,2-diisotetradecanoyl-sn-glycerol 3-phosphate  (cytosol)
   Genes: A7318_RS05215

62. isotetradecanoyl-glycerol-3-phosphate O-acyltransferase, EC 2.3.1.15
   Glycerol-3-phosphate + fa1coa => CoA + 1-isotetradecanoyl-sn-glycerol 3-phosphate  (cytosol)
   Genes: A7318_RS05495 or (A7318_RS24710 and A7318_RS20405)

63. 15-methyl-hexa-decanoyl-ACP:[acyl-carrier-protein] transferase, EC 2.3.1.0
   CoA + 2 H+ + 15-methyl-hexa-decanoyl-ACP <=> fa11coa + ACP  (cytosol)
   Genes: A7318_RS20400 and A7318_RS25415

64. isoheptadecanoyl-glycerol-3-phosphate O-acyltransferase, EC 2.3.1.15
   Glycerol-3-phosphate + fa11coa => CoA + 1-isoheptadecanoyl-sn-glycerol 3-phosphate  (cytosol)
   Genes: A7318_RS05495 or (A7318_RS24710 and A7318_RS20405)

65. isoheptadecanoyl-1-acylglycerol-3-phosphate O-acyltransferase, EC 2.3.1.51
   fa11coa + 1-isoheptadecanoyl-sn-glycerol 3-phosphate => CoA + H+ + 1,2-diisoheptadecanoyl-sn-glycerol 3-phosphate  (cytosol)
   Genes: A7318_RS20155 and A7318_RS27455 and A7318_RS06110 and A7318_RS27260

66. isoheptadecanoyl-Diacylglycerol kinase, EC 2.7.1.107
   ATP + 1,2-Diisoheptadecanoyl-sn-glycerol <=> ADP + 1,2-diisoheptadecanoyl-sn-glycerol 3-phosphate  (cytosol)
   Genes: A7318_RS05215

67. isoheptadecanoyl-phosphatidate cytidylyltransferase, EC 2.7.7.41
   CTP + 1,2-diisoheptadecanoyl-sn-glycerol 3-phosphate <=> PPi + H+ + CDP-1,2-diisoheptadecanoylglycerol  (cytosol)
   Genes: A7318_RS05600 and A7318_RS27265

68. isoheptadecanoyl-CDPdiacylglycerol-serine O-phosphatidyltransferase, EC 2.7.8.8
   L-Serine + CDP-1,2-diisoheptadecanoylglycerol => CMP + 2 H+ + Diisoheptadecanoylphosphatidylserine  (cytosol)
   Genes: A7318_RS22860 and A7318_RS14015

69. isoheptadecanoyl-phosphatidylserine decarboxylase, EC 4.1.1.65
   2 H+ + Diisoheptadecanoylphosphatidylserine <=> CO2 + Diisoheptadecanoylphosphatidylethanolamine  (cytosol)
   Genes: A7318_RS02515

70. isoheptadecanoyl-CDPdiacylglycerol:sn-glycerol-3-phosphate 3-phosphatidyltransferase, EC 2.7.8.5
   Glycerol-3-phosphate + CDP-1,2-diisoheptadecanoylglycerol <=> CMP + Diisoheptadecanoylphosphatidylglycerophosphate  (cytosol)
   Genes: A7318_RS27240 and A7318_RS09835

71. isoheptadecanoyl-Phosphatidylglycerophosphate phosphohydrolase, EC 3.1.3.27
   H2O + Diisoheptadecanoylphosphatidylglycerophosphate => Phosphate + H+ + Diisoheptadecanoylphosphatidylglycerol  (cytosol)

72. 3-methylbutanoyl-CoA:[acyl-carrier-protein] transferase, EC 2.3.1.0
   Isovaleryl-CoA + ACP <=> CoA + H+ + isovaleryl-ACP  (cytosol)
   Genes: A7318_RS20400 and A7318_RS25415

73. 3-methylbutanoyl-ACP:malonyl-[acyl-carrier-protein] C-acyltransferase (decarboxylating), EC 2.3.1.0
   Malonyl-acyl-carrierprotein- + isovaleryl-ACP => CO2 + ACP + 5-methyl-3-oxo-hexanoyl-ACP  (cytosol)
   Genes: A7318_RS20385 and A7318_RS19455 and A7318_RS18985

74. 5-methyl-3-oxo-hexanoyl-ACP:NADP+ oxidoreductase, EC 1.1.1.0
   NADPH + H+ + 5-methyl-3-oxo-hexanoyl-ACP <=> NADP + 5-methyl-3-hydroxy-hexanoyl-ACP  (cytosol)
   Genes: A7318_RS13420 and A7318_RS00740 and A7318_RS01795 and A7318_RS16400 and A7318_RS04705 and A7318_RS16260 and A7318_RS14580 and A7318_RS20395 and A7318_RS11690

75. 5-methyl-3-hydroxy-hexanoyl-ACP hydro-lyase, EC 4.2.1.0
   5-methyl-3-hydroxy-hexanoyl-ACP => H2O + 5-methyl-trans-hex-2-enoyl-ACP  (cytosol)

76. 5-methyl-trans-hex-2-enoyl-ACP:NAD+ oxidoreductase (A-specific), EC 1.3.1.0
   NADH + H+ + 5-methyl-trans-hex-2-enoyl-ACP => NAD + 5-methyl-hexanoyl-ACP  (cytosol)

77. 5-methyl-hexanoyl-ACP:malonyl-[acyl-carrier-protein] C-acyltransferase (decarboxylating), EC 2.3.1.0
   Malonyl-acyl-carrierprotein- + 5-methyl-hexanoyl-ACP => CO2 + ACP + 7-methyl-3-oxo-octanoyl-ACP  (cytosol)
   Genes: A7318_RS20385 and A7318_RS18985 and A7318_RS19455

78. 7-methyl-3-oxo-octanoyl-ACP:NADP+ oxidoreductase, EC 1.1.1.0
   NADPH + H+ + 7-methyl-3-oxo-octanoyl-ACP <=> NADP + 7-methyl-3-hydroxy-octanoyl-ACP  (cytosol)
   Genes: A7318_RS13420 and A7318_RS00740 and A7318_RS01795 and A7318_RS16400 and A7318_RS04705 and A7318_RS16260 and A7318_RS14580 and A7318_RS20395 and A7318_RS11690

79. 7-methyl-3-hydroxy-octanoyl-ACP hydro-lyase, EC 4.2.1.0
   7-methyl-3-hydroxy-octanoyl-ACP => H2O + 7-methyl-trans-oct-2-enoyl-ACP  (cytosol)

80. 7-methyl-trans-oct-2-enoyl-ACP:NAD+ oxidoreductase (A-specific), EC 1.3.1.0
   NADH + H+ + 7-methyl-trans-oct-2-enoyl-ACP => NAD + 7-methyl-octanoyl-ACP  (cytosol)

81. 7-methyl-octanoyl-ACP:malonyl-[acyl-carrier-protein] C-acyltransferase (decarboxylating), EC 2.3.1.0
   Malonyl-acyl-carrierprotein- + 7-methyl-octanoyl-ACP => CO2 + ACP + 9-methyl-3-oxo-decanoyl-ACP  (cytosol)
   Genes: A7318_RS20385 and A7318_RS18985 and A7318_RS19455

82. 9-methyl-3-oxo-decanoyl-ACP:NADP+ oxidoreductase, EC 1.1.1.0
   NADPH + H+ + 9-methyl-3-oxo-decanoyl-ACP <=> NADP + 9-methyl-3-hydroxy-decanoyl-ACP  (cytosol)
   Genes: A7318_RS13420 and A7318_RS00740 and A7318_RS01795 and A7318_RS16400 and A7318_RS04705 and A7318_RS16260 and A7318_RS14580 and A7318_RS20395 and A7318_RS11690

83. 9-methyl-3-hydroxy-decanoyl-ACP hydro-lyase, EC 4.2.1.0
   9-methyl-3-hydroxy-decanoyl-ACP => H2O + 9-methyl-trans-dec-2-enoyl-ACP  (cytosol)

84. 9-methyl-trans-dec-2-enoyl-ACP:NAD+ oxidoreductase (A-specific), EC 1.3.1.0
   NADH + H+ + 9-methyl-trans-dec-2-enoyl-ACP => NAD + 9-methyl-decanoyl-ACP  (cytosol)

85. 9-methyl-decanoyl-ACP:malonyl-[acyl-carrier-protein] C-acyltransferase (decarboxylating), EC 2.3.1.0
   Malonyl-acyl-carrierprotein- + 9-methyl-decanoyl-ACP => CO2 + ACP + 11-methyl-3-oxo-dodecanoyl-ACP  (cytosol)
   Genes: A7318_RS20385 and A7318_RS19455 and A7318_RS18985

86. 11-methyl-3-oxo-dodecanoyl-ACP:NADP+ oxidoreductase, EC 1.1.1.0
   NADPH + H+ + 11-methyl-3-oxo-dodecanoyl-ACP <=> NADP + 11-methyl-3-hydroxy-dodecanoyl-ACP  (cytosol)
   Genes: A7318_RS13420 and A7318_RS00740 and A7318_RS01795 and A7318_RS16400 and A7318_RS04705 and A7318_RS16260 and A7318_RS14580 and A7318_RS20395 and A7318_RS11690

87. 11-methyl-3-hydroxy-dodecanoyl-ACP hydro-lyase, EC 4.2.1.0
   11-methyl-3-hydroxy-dodecanoyl-ACP => H2O + 11-methyl-trans-dodec-2-enoyl-ACP  (cytosol)

88. 11-methyl-trans-dodec-2-enoyl-ACP:NAD+ oxidoreductase (A-specific), EC 1.3.1.0
   NADH + H+ + 11-methyl-trans-dodec-2-enoyl-ACP => NAD + 11-methyl-dodecanoyl-ACP  (cytosol)

89. 11-methyl-dodecanoyl-ACP:malonyl-[acyl-carrier-protein] C-acyltransferase (decarboxylating), EC 2.3.1.0
   Malonyl-acyl-carrierprotein- + 11-methyl-dodecanoyl-ACP => CO2 + ACP + 13-methyl-3-oxo-tetra-decanoyl-ACP  (cytosol)
   Genes: A7318_RS20385 and A7318_RS19455 and A7318_RS18985

90. 13-methyl-3-oxo-tetra-decanoyl-ACP:NADP+ oxidoreductase, EC 1.1.1.0
   NADPH + H+ + 13-methyl-3-oxo-tetra-decanoyl-ACP <=> NADP + 13-methyl-3-hydroxy-tetra-decanoyl-ACP  (cytosol)
   Genes: A7318_RS13420 and A7318_RS00740 and A7318_RS01795 and A7318_RS16400 and A7318_RS04705 and A7318_RS16260 and A7318_RS14580 and A7318_RS20395 and A7318_RS11690

91. 13-methyl-3-hydroxy-tetra-decanoyl-ACP hydro-lyase, EC 4.2.1.0
   13-methyl-3-hydroxy-tetra-decanoyl-ACP => H2O + 13-methyl-trans-tetra-dec-2-enoyl-ACP  (cytosol)

92. 13-methyl-trans-tetra-dec-2-enoyl-ACP:NAD+ oxidoreductase (A-specific), EC 1.3.1.0
   NADH + H+ + 13-methyl-trans-tetra-dec-2-enoyl-ACP => NAD + 13-methyl-tetra-decanoyl-ACP  (cytosol)

93. 13-methyl-tetra-decanoyl-ACP:malonyl-[acyl-carrier-protein] C-acyltransferase (decarboxylating), EC 2.3.1.0
   Malonyl-acyl-carrierprotein- + 13-methyl-tetra-decanoyl-ACP => CO2 + ACP + 15-methyl-3-oxo-hexa-decanoyl-ACP  (cytosol)
   Genes: A7318_RS20385 and A7318_RS19455 and A7318_RS18985

94. 15-methyl-3-oxo-hexa-decanoyl-ACP:NADP+ oxidoreductase, EC 1.1.1.0
   NADPH + H+ + 15-methyl-3-oxo-hexa-decanoyl-ACP <=> NADP + 15-methyl-3-hydroxy-hexa-decanoyl-ACP  (cytosol)
   Genes: A7318_RS13420 and A7318_RS00740 and A7318_RS01795 and A7318_RS16400 and A7318_RS04705 and A7318_RS16260 and A7318_RS14580 and A7318_RS20395 and A7318_RS11690

95. 15-methyl-3-hydroxy-hexa-decanoyl-ACP hydro-lyase, EC 4.2.1.0
   15-methyl-3-hydroxy-hexa-decanoyl-ACP => H2O + 15-methyl-trans-hexa-dec-2-enoyl-ACP  (cytosol)

96. 15-methyl-trans-hexa-dec-2-enoyl-ACP:NAD+ oxidoreductase (A-specific), EC 1.3.1.0
   NADH + H+ + 15-methyl-trans-hexa-dec-2-enoyl-ACP => NAD + 15-methyl-hexa-decanoyl-ACP  (cytosol)

97. 4-methyl-3-oxo-pentanoyl-ACP:NADP+ oxidoreductase, EC 1.1.1.0
   NADPH + H+ + 4-methyl-3-oxo-pentanoyl-ACP <=> NADP + 4-methyl-3-hydroxy-pentanoyl-ACP  (cytosol)
   Genes: A7318_RS13420 and A7318_RS00740 and A7318_RS01795 and A7318_RS16400 and A7318_RS04705 and A7318_RS16260 and A7318_RS14580 and A7318_RS20395 and A7318_RS11690

98. 4-methyl-3-oxo-hexanoyl-ACP:NADP+ oxidoreductase, EC 1.1.1.0
   NADPH + H+ + 4-methyl-3-oxo-hexanoyl-ACP <=> NADP + 4-methyl-3-hydroxy-hexanoyl-ACP  (cytosol)
   Genes: A7318_RS13420 and A7318_RS00740 and A7318_RS01795 and A7318_RS16400 and A7318_RS04705 and A7318_RS16260 and A7318_RS14580 and A7318_RS20395 and A7318_RS11690

99. 4-methyl-3-hydroxy-hexanoyl-ACP hydro-lyase, EC 4.2.1.0
   4-methyl-3-hydroxy-hexanoyl-ACP => H2O + 4-methyl-trans-hex-2-enoyl-ACP  (cytosol)

100. 4-methyl-trans-hex-2-enoyl-ACP:NAD+ oxidoreductase (A-specific), EC 1.3.1.0
   NADH + H+ + 4-methyl-trans-hex-2-enoyl-ACP => NAD + 4-methyl-hexanoyl-ACP  (cytosol)

101. 4-methyl-hexanoyl-ACP:malonyl-[acyl-carrier-protein] C-acyltransferase (decarboxylating), EC 2.3.1.0
   Malonyl-acyl-carrierprotein- + 4-methyl-hexanoyl-ACP => CO2 + ACP + 6-methyl-3-oxo-octanoyl-ACP  (cytosol)
   Genes: A7318_RS20385 and A7318_RS19455 and A7318_RS18985